Organism: Lotus japonicus
Source: MapMan bin assignment (MapMan store resource 543)

Catalytic subunit alpha (1):
lotjagi1g1v0506500

Regulatory subunit beta (4):
lotjagi1g1v0004800, lotjagi1g1v0055200, lotjagi3g1v0487800, lotjagi6g1v0283000

Regulatory subunit gamma (3):
lotjagi1g1v0566200, lotjagi2g1v0307400, lotjagi4g1v0222200

Regulatory subunit betagamma (3):
lotjagi1g1v0772400, lotjagi4g1v0344600, lotjagi6g1v0247700

MapMan bin: Protein modification > phosphorylation > CAMK protein kinase superfamily > SNF1-related SnRK1 kinase complex
Identifier: 18.4.5.1
Parent bin: Protein modification > phosphorylation > CAMK protein kinase superfamily
Child terms with annotated genes: Protein modification > phosphorylation > CAMK protein kinase superfamily > SNF1-related SnRK1 kinase complex > catalytic subunit alpha (1); Protein modification > phosphorylation > CAMK protein kinase superfamily > SNF1-related SnRK1 kinase complex > regulatory subunit beta (4); Protein modification > phosphorylation > CAMK protein kinase superfamily > SNF1-related SnRK1 kinase complex > regulatory subunit gamma (3); Protein modification > phosphorylation > CAMK protein kinase superfamily > SNF1-related SnRK1 kinase complex > regulatory subunit betagamma (3)
